DNA replication in Picrophilus oshimae DSM 9789

Class: Genetic information processing. Proteins placed by automatic annotation (unreviewed entries).

Member: ribonucleoside-diphosphate reductase (EC 1.17.4.1). Genes: SAMN02745355_1026 (A0A8G2FX79)
  a 2'-deoxyribonucleoside 5'-diphosphate + [thioredoxin]-disulfide + H2O = a ribonucleoside 5'-diphosphate + [thioredoxin]-dithiol [RHEA:23252]
